MapMan bin: Protein modification > phosphorylation > TKL protein kinase superfamily > protein kinase (PERK)
Species: Quercus lobata
Database: MapMan bin assignment (PLAZA 5.0)
Identifier: 18.4.1.22
Parent bin: Protein modification > phosphorylation > TKL protein kinase superfamily

Genes assigned to this bin (7):
LOC115967791, LOC115975845, LOC115992638, PERK1, QL03p060116, QL06p045716, QL12p026375
